LPS lipid A biosynthesis in Phormidesmis priestleyi ULC007

Class: Bacterial outer membrane biogenesis. Proteins placed by automatic annotation (unreviewed entries).

Member: UDP-N-acetylglucosamine diphosphorylase (EC 2.7.7.23); glucosamine-1-phosphate N-acetyltransferase (EC 2.3.1.157). Genes: glmU (C7B65_06735, A0A2T1DJJ7)
  N-acetyl-alpha-D-glucosamine 1-phosphate + UTP + H(+) = UDP-N-acetyl-alpha-D-glucosamine + diphosphate [RHEA:13509]
  alpha-D-glucosamine 1-phosphate + acetyl-CoA = N-acetyl-alpha-D-glucosamine 1-phosphate + CoA + H(+) [RHEA:13725]
Member: UDP-3-O-(3-hydroxymyristoyl)glucosamine N-acyltransferase (EC 2.3.1.191). Genes: lpxD (C7B65_09000, A0A2T1DI76)
  a UDP-3-O-[(3R)-3-hydroxyacyl]-alpha-D-glucosamine + a (3R)-hydroxyacyl-[ACP] = a UDP-2-N,3-O-bis[(3R)-3-hydroxyacyl]-alpha-D-glucosamine + holo-[ACP] + H(+) [RHEA:53836]
